Organism: Xylella fastidiosa 9a5c, genome GCF_000006725.1 (Gammaproteobacteria); 4 of 7 orthologous groups of one pathway present.

- SsuD, Pyrimidine monooxygenase RutA (COG2141; EC 1.14.99.46): XF_RS05800 (WP_010893883.1, 321 aa)
  (1) uracil + FMNH2 + NADH + O2 = (Z)-3-ureidoacrylate + FMN + NAD(+) + H2O + H(+). (2) thymine + FMNH2 + NADH + O2 = (Z)-2-methylureidoacrylate + FMN + NAD(+) + H2O + H(+)
- RidA, Enamine deaminase RidA (COG0251; EC 3.5.99.10): XF_RS01495 (WP_010892886.1, 127 aa), XF_RS07315 (WP_031336656.1, 114 aa)
  (1) 2-iminobutanoate + H2O = 2-oxobutanoate + NH4(+). (2) 2-iminopropanoate + H2O = pyruvate + NH4(+)
- NfnB, Malonic semialdehyde reductase (COG0778; EC 1.1.1.298): XF_RS08685 (WP_010894464.1, 191 aa)
  3-hydroxypropanoate + NADP(+) = 3-oxopropanoate + NADPH + H(+)
- YdfG, 3-hydroxy acid dehydrogenase (COG4221; 1.1.1.298;EC 1.1.1.381): XF_RS00605 (WP_010892690.1, 251 aa), XF_RS07475 (WP_010894215.1, 247 aa)
  3-hydroxypropanoate + NADP(+) = 3-oxopropanoate + NADPH + H(+); L-allo-threonine + NADP(+) = aminoacetone + CO2 + NADPH
Not found in this genome: PncA (COG1335), RutF (COG1853), UraA (COG2233)

Pathway or system: Pyrimidine degradation.
